Purine biosynthesis in Skermanella pratensis W17

Genome GCF_008843145.1 (Alphaproteobacteria); 17 of 20 orthologous groups present.

- PurF, Glutamine phosphoribosylpyrophosphate amidotransferase (COG0034; EC 2.4.2.14): DPR14_RS07080 (WP_158044518.1, 485 aa)
- PurD, Phosphoribosylamine-glycine ligase (COG0151; EC 6.3.4.13): DPR14_RS07695 (WP_158044623.1, 429 aa)
- PurN, Folate-dependent phosphoribosylglycinamide formyltransferase (COG0299; EC 2.1.2.2): DPR14_RS07190 (WP_158044539.1, 217 aa)
- PurU, Formyltetrahydrofolate hydrolase (COG0788; EC 3.5.1.10): DPR14_RS18660 (WP_158046491.1, 284 aa)
- PurL1, Phosphoribosylformylglycinamidine (FGAM) synthase, synthetase domain (COG0046; EC 6.3.5.3): DPR14_RS12445 (WP_158045422.1, 745 aa)
- PurL2, Phosphoribosylformylglycinamidine (FGAM) synthase, glutamine amidotransferase domain (COG0047; EC 6.3.5.3): DPR14_RS12450 (WP_158045423.1, 229 aa)
- PurS, Phosphoribosylformylglycinamidine (FGAM) synthase, PurS subunit (COG1828; EC 6.3.5.3): DPR14_RS12490 (WP_158045431.1, 80 aa)
- PurM, Phosphoribosylaminoimidazole (AIR) synthetase (COG0150; EC 6.3.3.1): DPR14_RS07185 (WP_158044538.1, 360 aa)
- PurK, Phosphoribosylaminoimidazole carboxylase (NCAIR synthetase) (COG0026; EC 6.3.4.18): DPR14_RS19035 (WP_158046557.1, 365 aa)
- PurE, Phosphoribosylcarboxyaminoimidazole (NCAIR) mutase (COG0041; EC 5.4.99.18): DPR14_RS19040 (WP_158048230.1, 155 aa)
- PurC, Phosphoribosylaminoimidazole-succinocarboxamide (SAICAR) synthase (COG0152; EC 6.3.2.6): DPR14_RS12495 (WP_158045432.1, 254 aa), DPR14_RS13565 (WP_246148138.1, 323 aa)
- PurB, Adenylosuccinate lyase (COG0015; EC 4.3.2.2): DPR14_RS12510 (WP_158045435.1, 431 aa)
- PurH, Phosphoribosylaminoimidazolecarboxamide formyltransferase (AICAR transformylase) (COG0138; EC 2.1.2.3): DPR14_RS26620 (WP_158047841.1, 536 aa)
- PurA, Adenylosuccinate synthase (COG0104; EC 6.3.4.4): DPR14_RS05495 (WP_158044255.1, 430 aa)
- GuaB, IMP dehydrogenase/GMP reductase (COG0516; EC 1.1.1.205): DPR14_RS12175 (WP_158045375.1, 491 aa)
- GuaA1, GMP synthase, glutamine amidotransferase domain (COG0518; EC 6.3.5.2): DPR14_RS11100 (WP_158045187.1, 240 aa), DPR14_RS12205 (WP_158045381.1, 523 aa), DPR14_RS25380 (WP_192499164.1, 279 aa)
- GuaA2, GMP synthase, PP-ATPase domain/subunit (COG0519; EC 6.3.5.2): DPR14_RS12205 (WP_158045381.1, 523 aa)
Not found in this genome: PurT (COG0027), PurP (COG1759), PurO (COG3363)
